A KEGG organism pathway
Organism: Flavobacterium azooxidireducens (Prokaryotes > Bacteria > Bacteroidota > Flavobacterium)
The steps and any description are KEGG's general ones. This genome's genes are matched to them by orthology.

[Reactions]
L-Glutamate <=> Ammonia + 2-Oxoglutarate. L-Glutamate + NAD+ + H2O <=> 2-Oxoglutarate + Ammonia + NADH + H+ (R00243, EC 1.4.1.3). Catalysed by glutamate dehydrogenase (NAD(P)+): M0M57_04605.
L-Glutamate <=> Ammonia + 2-Oxoglutarate. L-Glutamate + NADP+ + H2O <=> 2-Oxoglutarate + Ammonia + NADPH + H+ (R00248, EC 1.4.1.3, 1.4.1.4). Catalysed by glutamate dehydrogenase (NAD(P)+): M0M57_04605; glutamate dehydrogenase (NADP+): gdhA (M0M57_05330).
L-Glutamate => L-Glutamine. ATP + L-Glutamate + Ammonia <=> ADP + Orthophosphate + L-Glutamine (R00253, EC 6.3.1.2). Catalysed by glutamine synthetase: M0M57_01825.
L-Glutamine => Ammonia + L-Glutamate. L-Glutamine + H2O <=> L-Glutamate + Ammonia (R00256, EC 6.3.5.5). Catalysed by carbamoyl-phosphate synthase large subunit: carB (M0M57_10460); carbamoyl-phosphate synthase small subunit: carA (M0M57_10025).
L-Glutamine => Carbamoyl phosphate. 2 ATP + L-Glutamine + HCO3- + H2O <=> 2 ADP + Orthophosphate + L-Glutamate + Carbamoyl phosphate (R00575, EC 6.3.5.5). Catalysed by carbamoyl-phosphate synthase large subunit: carB; carbamoyl-phosphate synthase small subunit: carA.
2-Oxoglutaramate => 2-Oxoglutarate. 2-Oxoglutaramate + H2O <=> 2-Oxoglutarate + Ammonia (R00269, EC 3.5.1.3). Catalysed by omega-amidase: M0M57_05500.
L-Glutamine => D-Glucosamine 6-phosphate. L-Glutamine + D-Fructose 6-phosphate <=> L-Glutamate + D-Glucosamine 6-phosphate (R00768, EC 2.6.1.16). Catalysed by glutamine---fructose-6-phosphate transaminase (isomerizing): glmS (M0M57_05150).
L-Glutamine => 5-Phosphoribosylamine. 5-Phosphoribosylamine + Diphosphate + L-Glutamate <=> L-Glutamine + 5-Phospho-alpha-D-ribose 1-diphosphate + H2O (R01072, EC 2.4.2.14). Catalysed by amidophosphoribosyltransferase: M0M57_05635.
(S)-1-Pyrroline-5-carboxylate <=> L-Glutamate. (S)-1-Pyrroline-5-carboxylate + NAD+ + 2 H2O <=> L-Glutamate + NADH + H+ (R00707, EC 1.2.1.88). Catalysed by 1-pyrroline-5-carboxylate dehydrogenase: pruA (M0M57_04080).
(S)-1-Pyrroline-5-carboxylate <=> L-Glutamate. (S)-1-Pyrroline-5-carboxylate + NADP+ + 2 H2O <=> L-Glutamate + NADPH + H+ (R00708, EC 1.2.1.88). Catalysed by 1-pyrroline-5-carboxylate dehydrogenase: pruA.
Pyruvate => L-Alanine. L-Alanine + NAD+ + H2O <=> Pyruvate + Ammonia + NADH + H+ (R00396, EC 1.4.1.1). Catalysed by alanine dehydrogenase: ald (M0M57_04825), M0M57_15480.
2-Oxosuccinamate => Oxaloacetate. 2-Oxosuccinamate + H2O <=> Oxaloacetate + Ammonia (R00348, EC 3.5.1.3). Catalysed by omega-amidase: M0M57_05500.
L-Aspartate <=> Oxaloacetate. L-Aspartate + 2-Oxoglutarate <=> Oxaloacetate + L-Glutamate (R00355, EC 2.6.1.1). Catalysed by aspartate aminotransferase: M0M57_04105, M0M57_13155.
L-Asparagine => L-Aspartate. L-Asparagine + H2O <=> L-Aspartate + Ammonia (R00485, EC 3.5.1.1). Catalysed by L-asparaginase: M0M57_08285; L-asparaginase / beta-aspartyl-peptidase: M0M57_13250.
L-Aspartate <=> L-Asparagine. ATP + L-Aspartate + L-Glutamine + H2O <=> AMP + Diphosphate + L-Asparagine + L-Glutamate (R00578, EC 6.3.5.4). Catalysed by asparagine synthase (glutamine-hydrolysing): asnB (M0M57_13095).
L-Aspartate => N6-(1,2-Dicarboxyethyl)-AMP. GTP + IMP + L-Aspartate <=> GDP + Orthophosphate + N6-(1,2-Dicarboxyethyl)-AMP (R01135, EC 6.3.4.4). Catalysed by adenylosuccinate synthase: M0M57_12940.
N6-(1,2-Dicarboxyethyl)-AMP => Fumarate. N6-(1,2-Dicarboxyethyl)-AMP <=> Fumarate + AMP (R01083, EC 4.3.2.2). Catalysed by adenylosuccinate lyase: purB (M0M57_14705).
L-Aspartate => N-Carbamoyl-L-aspartate. Carbamoyl phosphate + L-Aspartate <=> Orthophosphate + N-Carbamoyl-L-aspartate (R01397, EC 2.1.3.2). Catalysed by aspartate carbamoyltransferase catalytic subunit: M0M57_16385.

The pathway described above: Alanine, aspartate and glutamate metabolism - Flavobacterium azooxidireducens
KEGG pathway faz00250
Class: Metabolism > Amino acid metabolism
